Organism: Jacana jacana. Proteins placed by automatic annotation (unreviewed entries).

Member: thymidylate synthase (EC 2.1.1.45). Genes: Tyms (JACJAC_R00781, A0A7L2YED3)
  dUMP + (6R)-5,10-methylene-5,6,7,8-tetrahydrofolate = 7,8-dihydrofolate + dTMP [RHEA:12104]

Pathway: dTTP biosynthesis (pyrimidine metabolism) in Jacana jacana.
